# Base excision repair - Mycobacterium basiliense
KEGG pathway mbai03410
Organism: Mycobacterium basiliense (Prokaryotes > Bacteria > Actinomycetota > Mycobacterium)
The steps and any description are KEGG's general ones. This genome's genes are matched to them by orthology.
Class: Genetic Information Processing > Replication and repair

Genes
- pdg (MB901379_04567): UV-endonuclease [K10773; EC 3.2.2.-, 4.2.99.18]
- ung (MB901379_01550): Uracil-DNA glycosylase [K03648; EC 3.2.2.27]
- mutY (MB901379_04479): A/G-specific adenine glycosylase [K03575; EC 3.2.2.31]
- MB901379_02312: 3-methyladenine DNA glycosylase [K03652; EC 3.2.2.21]
- fpg2 (MB901379_03994): putative formamidopyrimidine-DNA glycosylase-like protein [K10563; EC 3.2.2.23, 4.2.99.18]
- fpg1 (MB901379_01599): Formamidopyrimidine-DNA glycosylase 1 [K10563; EC 3.2.2.23, 4.2.99.18]
- nei1_1 (MB901379_01133): DNA glycosylase/AP lyase Nei 1 [K05522; EC 3.2.2.-, 4.2.99.18]
- nei1_2 (MB901379_03374): DNA glycosylase/AP lyase Nei 1 [K05522; EC 3.2.2.-, 4.2.99.18]
- alkA (MB901379_03545): DNA-3-methyladenine glycosylase 2 [K13529; EC 3.2.2.21]
- tag (MB901379_03690): DNA-3-methyladenine glycosylase 1 [K01246; EC 3.2.2.20]
- MB901379_03643: uracil-DNA glycosylase, family 4 [K21929; EC 3.2.2.27]
- xthA (MB901379_00630): Exodeoxyribonuclease III [K01142; EC 3.1.11.2]
- end (MB901379_00855): putative endonuclease 4 [K01151; EC 3.1.21.2]
- polA_1 (MB901379_02264): DNA polymerase I [K02335; EC 2.7.7.7]
- ligA (MB901379_01506): DNA ligase [K01972; EC 6.5.1.2]
